# Cytoskeleton organisation > microtubular network > microtubule Tubulin heterodimer formation > gamma-Tubulin Ring Complex (gamma-TuRC) > component GCP4

Organism: Davidia involucrata
Source: MapMan bin assignment (PLAZA 5.0)

Genes assigned to this bin (2):
- Dinv33058
- Dinv02562

Identifier: 20.1.2.1.4
Parent bin: Cytoskeleton organisation > microtubular network > microtubule Tubulin heterodimer formation > gamma-Tubulin Ring Complex (gamma-TuRC)
